Proline biosynthesis in Oceanimonas GK1

Genome GCF_000243075.1 (Gammaproteobacteria); 4 of 4 orthologous groups present.

- ProB, Glutamate 5-kinase (COG0263; EC 2.7.2.11): GU3_RS06275 (WP_014291687.1, 367 aa)
  L-glutamate + ATP = L-glutamyl 5-phosphate + ADP
- ProA, Gamma-glutamyl phosphate reductase (COG0014; EC 1.2.1.41): GU3_RS06280 (WP_014291688.1, 418 aa)
  L-glutamate 5-semialdehyde + phosphate + NADP(+) = L-glutamyl 5-phosphate + NADPH + H(+)
- ProC, Pyrroline-5-carboxylate reductase (COG0345; EC 1.5.1.2): GU3_RS08200 (WP_014292061.1, 255 aa), GU3_RS15905 (WP_014293556.1, 274 aa)
  (1) L-proline + NAD(+) = (S)-1-pyrroline-5-carboxylate + NADH + 2 H(+). (2) L-proline + NADP(+) = (S)-1-pyrroline-5-carboxylate + NADPH + 2 H(+)
- OCDMu, Ornithine cyclodeaminase (COG2423; EC 4.3.1.12): GU3_RS08320 (WP_014292086.1, 314 aa)
  L-ornithine = L-proline + NH4(+)
